# Histidine metabolism - Syntrophobacter fumaroxidans
KEGG pathway sfu00340
Organism: Syntrophobacter fumaroxidans (Prokaryotes > Bacteria > Thermodesulfobacteriota > Syntrophobacter)
Genes are placed on KEGG's reference pathway by orthology. The organism may not use every step.
Class: Metabolism > Amino acid metabolism

Histidine biosynthesis, PRPP => histidine (module M00026, partly present):
(1) 5-Phospho-alpha-D-ribose 1-diphosphate <=> 1-(5-Phospho-D-ribosyl)-ATP. 1-(5-Phospho-D-ribosyl)-ATP + Diphosphate <=> ATP + 5-Phospho-alpha-D-ribose 1-diphosphate (R01071, EC 2.4.2.17). Catalysed by ATP phosphoribosyltransferase: Sfum_4055.
(2) 1-(5-Phospho-D-ribosyl)-ATP => Phosphoribosyl-AMP. Reaction R04035. No gene is listed for this step.
(3) Phosphoribosyl-AMP => 5-(5-Phospho-D-ribosylaminoformimino)-1-(5-phosphoribosyl)-imidazole-4-carboxamide. Phosphoribosyl-AMP + H2O <=> 5-(5-Phospho-D-ribosylaminoformimino)-1-(5-phosphoribosyl)-imidazole-4-carboxamide (R04037, EC 3.5.4.19). Catalysed by phosphoribosyl-AMP cyclohydrolase: Sfum_4056.
(4) 5-(5-Phospho-D-ribosylaminoformimino)-1-(5-phosphoribosyl)-imidazole-4-carboxamide <=> N-(5'-Phospho-D-1'-ribulosylformimino)-5-amino-1-(5''-phospho-D-ribosyl)-4-imidazolecarboxamide (R04640, EC 5.3.1.16). Catalysed by phosphoribosylformimino-5-aminoimidazole carboxamide ribotide isomerase: Sfum_1215.
(5) N-(5'-Phospho-D-1'-ribulosylformimino)-5-amino-1-(5''-phospho-D-ribosyl)-4-imidazolecarboxamide => D-erythro-1-(Imidazol-4-yl)glycerol 3-phosphate. N-(5'-Phospho-D-1'-ribulosylformimino)-5-amino-1-(5''-phospho-D-ribosyl)-4-imidazolecarboxamide + L-Glutamine <=> D-erythro-1-(Imidazol-4-yl)glycerol 3-phosphate + 1-(5'-Phosphoribosyl)-5-amino-4-imidazolecarboxamide + L-Glutamate (R04558, EC 4.3.2.10). Catalysed by imidazole glycerol-phosphate synthase subunit HisF: Sfum_0483, Sfum_3692; imidazole glycerol-phosphate synthase subunit HisH: Sfum_0484.
(6) D-erythro-1-(Imidazol-4-yl)glycerol 3-phosphate => 3-(Imidazol-4-yl)-2-oxopropyl phosphate. D-erythro-1-(Imidazol-4-yl)glycerol 3-phosphate <=> 3-(Imidazol-4-yl)-2-oxopropyl phosphate + H2O (R03457, EC 4.2.1.19). Catalysed by imidazoleglycerol-phosphate dehydratase: Sfum_4004.
(7) 3-(Imidazol-4-yl)-2-oxopropyl phosphate <=> L-Histidinol phosphate. L-Histidinol phosphate + 2-Oxoglutarate <=> 3-(Imidazol-4-yl)-2-oxopropyl phosphate + L-Glutamate (R03243, EC 2.6.1.9). Catalysed by histidinol-phosphate aminotransferase: Sfum_2015, Sfum_2116.
(8) L-Histidinol phosphate => L-Histidinol. Reaction R03013. No gene is listed for this step.
(9) L-Histidinol => L-Histidinal. L-Histidinol + NAD+ <=> L-Histidinal + NADH + H+ (R03012, EC 1.1.1.23). Catalysed by histidinol dehydrogenase: Sfum_3299.
(10) L-Histidinal => L-Histidine. L-Histidinal + H2O + NAD+ <=> L-Histidine + NADH + H+ (R01163, EC 1.1.1.23). Catalysed by histidinol dehydrogenase: Sfum_3299.

Histidine degradation, histidine => N-formiminoglutamate => glutamate (module M00045, partly present):
(1) L-Histidine => Urocanate. L-Histidine <=> Urocanate + Ammonia (R01168, EC 4.3.1.3). Catalysed by histidine ammonia-lyase: Sfum_2378.
(2) Urocanate => 4-Imidazolone-5-propanoate. 4-Imidazolone-5-propanoate <=> Urocanate + H2O (R02914, EC 4.2.1.49). Catalysed by urocanate hydratase: Sfum_2376.
(3) 4-Imidazolone-5-propanoate => N-Formimino-L-glutamate. 4-Imidazolone-5-propanoate + H2O <=> N-Formimino-L-glutamate (R02288, EC 3.5.2.7). Catalysed by imidazolonepropionase: Sfum_2377.
(4) N-Formimino-L-glutamate => N-Formyl-L-glutamate. Reaction R02286. No gene is listed for this step.
(5) N-Formyl-L-glutamate => L-Glutamate. Reaction R00525. No gene is listed for this step.
